Cxcr1
Organism: Rattus norvegicus (translated from human by orthology)
Modification: phosphorylation
Evidence: text mining, prediction, high-throughput screens or automatic expansion of pathway diagrams; not curated as such by hand; the effect may be indirect
Protein name: C-X-C chemokine receptor type 1

Proteins and sites reported downstream:
1. Gria1: Ser863 [REACH; PMID 20202754]
2. Gsk3b: Ser9 [REACH; PMID 29665837]
3. Tp53: Ser15 [REACH; PMID 33161156]